Clusters of the STRING functional association network
Organism: Diploscapter pachys
Each line gives the genes, then the name.

WR25_00204 (Kinesin-like protein); WR25_09651 (Kinesin-like protein); WR25_00300 (Kinesin motor domain-containing protein); WR25_26677 (Uncharacterized protein); WR25_17595 (RING-type domain-containing protein); WR25_24589 (Uncharacterized protein); WR25_10735 (Uncharacterized protein); WR25_12504 (Kinesin motor domain-containing protein); WR25_12100 (Uncharacterized protein); WR25_06829 (RING-type domain-containing protein); WR25_16982 (Uncharacterized protein); WR25_12439 (Uncharacterized protein); WR25_08573 (ANK_REP_REGION domain-containing protein); WR25_01439 (Uncharacterized protein); WR25_02727 (Uncharacterized protein); WR25_01035 (Uncharacterized protein); WR25_23199 (INCENP_ARK-bind domain-containing protein); WR25_01183 (Uncharacterized protein); WR25_06977 (Uncharacterized protein); WR25_06978 (Rod_C domain-containing protein); WR25_15201 (Uncharacterized protein); WR25_12798 (Kinesin-like protein); WR25_16940 (Uncharacterized protein); WR25_06759 (Uncharacterized protein); WR25_06757 (Uncharacterized protein); WR25_06758 (Rod_C domain-containing protein); WR25_14672 (Kinesin-like protein); WR25_27043 (BZIP domain-containing protein); WR25_10175 (Kinesin-like protein); WR25_21052 (Kinesin-like protein); WR25_19610 (Uncharacterized protein); WR25_00928 (Kinesin-like protein); WR25_04974 (Non-specific serine/threonine protein kinase); WR25_22372 (Uncharacterized protein); WR25_08474 (Uncharacterized protein); WR25_03088 (Uncharacterized protein); WR25_02104 (Uncharacterized protein); WR25_20326 (Protein kinase domain-containing protein); WR25_26695 (Fork-head domain-containing protein); WR25_14758 (Uncharacterized protein); WR25_19880 (Protein kinase domain-containing protein); WR25_06468 (Kinesin motor domain-containing protein); WR25_04439 (Uncharacterized protein); WR25_07187 (Uncharacterized protein); WR25_14579 (Uncharacterized protein); WR25_06285 (Kinesin motor domain-containing protein); WR25_09173 (INCENP_ARK-bind domain-containing protein); WR25_10947 (Kinesin-like protein); WR25_06222 (BZIP domain-containing protein); WR25_13978 (Uncharacterized protein); WR25_10647 (Uncharacterized protein) -> Mixed, incl. Spindle assembly, and Kinetochore organization
WR25_00204 (Kinesin-like protein); WR25_09651 (Kinesin-like protein); WR25_00300 (Kinesin motor domain-containing protein); WR25_26677 (Uncharacterized protein); WR25_17595 (RING-type domain-containing protein); WR25_24589 (Uncharacterized protein); WR25_10735 (Uncharacterized protein); WR25_12504 (Kinesin motor domain-containing protein); WR25_12100 (Uncharacterized protein); WR25_06829 (RING-type domain-containing protein); WR25_16982 (Uncharacterized protein); WR25_12439 (Uncharacterized protein); WR25_02727 (Uncharacterized protein); WR25_23199 (INCENP_ARK-bind domain-containing protein); WR25_06977 (Uncharacterized protein); WR25_06978 (Rod_C domain-containing protein); WR25_15201 (Uncharacterized protein); WR25_12798 (Kinesin-like protein); WR25_16940 (Uncharacterized protein); WR25_06759 (Uncharacterized protein); WR25_06757 (Uncharacterized protein); WR25_14672 (Kinesin-like protein); WR25_27043 (BZIP domain-containing protein); WR25_10175 (Kinesin-like protein); WR25_21052 (Kinesin-like protein); WR25_19610 (Uncharacterized protein); WR25_00928 (Kinesin-like protein); WR25_04974 (Non-specific serine/threonine protein kinase); WR25_22372 (Uncharacterized protein); WR25_08474 (Uncharacterized protein); WR25_02104 (Uncharacterized protein); WR25_20326 (Protein kinase domain-containing protein); WR25_26695 (Fork-head domain-containing protein); WR25_14758 (Uncharacterized protein); WR25_19880 (Protein kinase domain-containing protein); WR25_06468 (Kinesin motor domain-containing protein); WR25_04439 (Uncharacterized protein); WR25_14579 (Uncharacterized protein); WR25_06285 (Kinesin motor domain-containing protein); WR25_09173 (INCENP_ARK-bind domain-containing protein); WR25_10947 (Kinesin-like protein); WR25_06222 (BZIP domain-containing protein); WR25_13978 (Uncharacterized protein); WR25_10647 (Uncharacterized protein) -> Spindle assembly, and Kinetochore organization
WR25_00204 (Kinesin-like protein); WR25_09651 (Kinesin-like protein); WR25_00300 (Kinesin motor domain-containing protein); WR25_17595 (RING-type domain-containing protein); WR25_24589 (Uncharacterized protein); WR25_10735 (Uncharacterized protein); WR25_12504 (Kinesin motor domain-containing protein); WR25_12100 (Uncharacterized protein); WR25_06829 (RING-type domain-containing protein); WR25_16982 (Uncharacterized protein); WR25_02727 (Uncharacterized protein); WR25_23199 (INCENP_ARK-bind domain-containing protein); WR25_06978 (Rod_C domain-containing protein); WR25_12798 (Kinesin-like protein); WR25_16940 (Uncharacterized protein); WR25_06759 (Uncharacterized protein); WR25_14672 (Kinesin-like protein); WR25_10175 (Kinesin-like protein); WR25_21052 (Kinesin-like protein); WR25_19610 (Uncharacterized protein); WR25_00928 (Kinesin-like protein); WR25_04974 (Non-specific serine/threonine protein kinase); WR25_22372 (Uncharacterized protein); WR25_02104 (Uncharacterized protein); WR25_20326 (Protein kinase domain-containing protein); WR25_26695 (Fork-head domain-containing protein); WR25_19880 (Protein kinase domain-containing protein); WR25_06468 (Kinesin motor domain-containing protein); WR25_04439 (Uncharacterized protein); WR25_14579 (Uncharacterized protein); WR25_06285 (Kinesin motor domain-containing protein); WR25_09173 (INCENP_ARK-bind domain-containing protein); WR25_10947 (Kinesin-like protein); WR25_13978 (Uncharacterized protein); WR25_10647 (Uncharacterized protein) -> Mixed, incl. Spindle midzone assembly, and Kinetochore assembly
WR25_00204 (Kinesin-like protein); WR25_09651 (Kinesin-like protein); WR25_00300 (Kinesin motor domain-containing protein); WR25_17595 (RING-type domain-containing protein); WR25_24589 (Uncharacterized protein); WR25_10735 (Uncharacterized protein); WR25_12504 (Kinesin motor domain-containing protein); WR25_12100 (Uncharacterized protein); WR25_06829 (RING-type domain-containing protein); WR25_02727 (Uncharacterized protein); WR25_23199 (INCENP_ARK-bind domain-containing protein); WR25_12798 (Kinesin-like protein); WR25_14672 (Kinesin-like protein); WR25_10175 (Kinesin-like protein); WR25_21052 (Kinesin-like protein); WR25_19610 (Uncharacterized protein); WR25_00928 (Kinesin-like protein); WR25_04974 (Non-specific serine/threonine protein kinase); WR25_22372 (Uncharacterized protein); WR25_02104 (Uncharacterized protein); WR25_20326 (Protein kinase domain-containing protein); WR25_26695 (Fork-head domain-containing protein); WR25_19880 (Protein kinase domain-containing protein); WR25_06468 (Kinesin motor domain-containing protein); WR25_04439 (Uncharacterized protein); WR25_06285 (Kinesin motor domain-containing protein); WR25_09173 (INCENP_ARK-bind domain-containing protein); WR25_10947 (Kinesin-like protein); WR25_13978 (Uncharacterized protein); WR25_10647 (Uncharacterized protein) -> Spindle midzone assembly, and Kinesin motor domain
WR25_09651 (Kinesin-like protein); WR25_00300 (Kinesin motor domain-containing protein); WR25_24589 (Uncharacterized protein); WR25_12504 (Kinesin motor domain-containing protein); WR25_12100 (Uncharacterized protein); WR25_02727 (Uncharacterized protein); WR25_12798 (Kinesin-like protein); WR25_14672 (Kinesin-like protein); WR25_10175 (Kinesin-like protein); WR25_21052 (Kinesin-like protein); WR25_19610 (Uncharacterized protein); WR25_00928 (Kinesin-like protein); WR25_04974 (Non-specific serine/threonine protein kinase); WR25_22372 (Uncharacterized protein); WR25_02104 (Uncharacterized protein); WR25_26695 (Fork-head domain-containing protein); WR25_06468 (Kinesin motor domain-containing protein); WR25_04439 (Uncharacterized protein); WR25_06285 (Kinesin motor domain-containing protein); WR25_10947 (Kinesin-like protein); WR25_13978 (Uncharacterized protein) -> Mitotic spindle midzone, and Kinesin motor domain, conserved site
WR25_00300 (Kinesin motor domain-containing protein); WR25_24589 (Uncharacterized protein); WR25_12504 (Kinesin motor domain-containing protein); WR25_12798 (Kinesin-like protein); WR25_14672 (Kinesin-like protein); WR25_10175 (Kinesin-like protein); WR25_21052 (Kinesin-like protein); WR25_00928 (Kinesin-like protein); WR25_04974 (Non-specific serine/threonine protein kinase); WR25_02104 (Uncharacterized protein); WR25_26695 (Fork-head domain-containing protein); WR25_06468 (Kinesin motor domain-containing protein); WR25_04439 (Uncharacterized protein); WR25_06285 (Kinesin motor domain-containing protein); WR25_13978 (Uncharacterized protein) -> Kinesin motor domain, and Microtubule-associated protein, MAP65/Ase1/PRC1
WR25_12504 (Kinesin motor domain-containing protein); WR25_12798 (Kinesin-like protein); WR25_00928 (Kinesin-like protein); WR25_02104 (Uncharacterized protein); WR25_06468 (Kinesin motor domain-containing protein); WR25_04439 (Uncharacterized protein) -> Mixed, incl. Kinesin-like protein KIF11-like, and Microtubule-associated protein, MAP65/Ase1/PRC1
WR25_24589 (Uncharacterized protein); WR25_14672 (Kinesin-like protein); WR25_10175 (Kinesin-like protein); WR25_06285 (Kinesin motor domain-containing protein); WR25_13978 (Uncharacterized protein) -> Mixed, incl. Kinesin-like protein KIF11-like, and Microtubule-associated protein, MAP65/Ase1/PRC1
WR25_17595 (RING-type domain-containing protein); WR25_10735 (Uncharacterized protein); WR25_06829 (RING-type domain-containing protein); WR25_23199 (INCENP_ARK-bind domain-containing protein); WR25_20326 (Protein kinase domain-containing protein); WR25_19880 (Protein kinase domain-containing protein); WR25_09173 (INCENP_ARK-bind domain-containing protein); WR25_10647 (Uncharacterized protein) -> Chromosome passenger complex, and BIR repeat
WR25_16982 (Uncharacterized protein); WR25_06978 (Rod_C domain-containing protein); WR25_16940 (Uncharacterized protein); WR25_06759 (Uncharacterized protein); WR25_14579 (Uncharacterized protein) -> Regulation of mitotic spindle pole body separation
WR25_26677 (Uncharacterized protein); WR25_06977 (Uncharacterized protein); WR25_15201 (Uncharacterized protein); WR25_06757 (Uncharacterized protein); WR25_27043 (BZIP domain-containing protein); WR25_06222 (BZIP domain-containing protein) -> NMS complex, and AP-1 transcription factor
WR25_25444 (Uncharacterized protein); WR25_24109 (Uncharacterized protein); WR25_23850 (Uncharacterized protein); WR25_09653 (SAS-6_N domain-containing protein); WR25_08885 (HYLS1_C domain-containing protein); WR25_05318 (Protein kinase domain-containing protein); WR25_21458 (Uncharacterized protein); WR25_17143 (Uncharacterized protein); WR25_23781 (Uncharacterized protein); WR25_00857 (Uncharacterized protein); WR25_06679 (Uncharacterized protein); WR25_09778 (Uncharacterized protein); WR25_09777 (CAP-Gly domain-containing protein); WR25_05395 (HYLS1_C domain-containing protein); WR25_04644 (Serine/threonine-protein kinase PLK); WR25_07727 (Uncharacterized protein); WR25_06373 (Uncharacterized protein); WR25_07404 (Uncharacterized protein); WR25_22216 (Uncharacterized protein); WR25_24898 (Protein kinase domain-containing protein); WR25_12778 (Uncharacterized protein); WR25_01866 (Uncharacterized protein); WR25_20049 (Uncharacterized protein); WR25_27005 (Uncharacterized protein); WR25_06981 (TOG domain-containing protein); WR25_06980 (Uncharacterized protein); WR25_01465 (Uncharacterized protein); WR25_01466 (TOG domain-containing protein); WR25_15861 (Serine/threonine-protein kinase PLK); WR25_04801 (Major sperm protein); WR25_07588 (Uncharacterized protein); WR25_13128 (Uncharacterized protein); WR25_07587 (CAP-Gly domain-containing protein); WR25_06538 (TACC_C domain-containing protein); WR25_21486 (Col_cuticle_N domain-containing protein); WR25_10944 (SAS-6_N domain-containing protein); WR25_10870 (SUZ domain-containing protein) -> Mixed, incl. Microtubule plus-end binding, and Centrosome cycle
WR25_25444 (Uncharacterized protein); WR25_09653 (SAS-6_N domain-containing protein); WR25_05318 (Protein kinase domain-containing protein); WR25_17143 (Uncharacterized protein); WR25_23781 (Uncharacterized protein); WR25_00857 (Uncharacterized protein); WR25_04644 (Serine/threonine-protein kinase PLK); WR25_07404 (Uncharacterized protein); WR25_24898 (Protein kinase domain-containing protein); WR25_01866 (Uncharacterized protein); WR25_20049 (Uncharacterized protein); WR25_01466 (TOG domain-containing protein); WR25_15861 (Serine/threonine-protein kinase PLK); WR25_06538 (TACC_C domain-containing protein); WR25_10944 (SAS-6_N domain-containing protein); WR25_10870 (SUZ domain-containing protein) -> Centrosome cycle, and Negative regulation of microtubule depolymerization
WR25_25444 (Uncharacterized protein); WR25_05318 (Protein kinase domain-containing protein); WR25_17143 (Uncharacterized protein); WR25_23781 (Uncharacterized protein); WR25_04644 (Serine/threonine-protein kinase PLK); WR25_07404 (Uncharacterized protein); WR25_24898 (Protein kinase domain-containing protein); WR25_01866 (Uncharacterized protein); WR25_01466 (TOG domain-containing protein); WR25_15861 (Serine/threonine-protein kinase PLK); WR25_06538 (TACC_C domain-containing protein) -> Mixed, incl. Female meiosis II, and Structural constituent of synapse
WR25_25444 (Uncharacterized protein); WR25_05318 (Protein kinase domain-containing protein); WR25_23781 (Uncharacterized protein); WR25_07404 (Uncharacterized protein); WR25_24898 (Protein kinase domain-containing protein); WR25_15861 (Serine/threonine-protein kinase PLK) -> Mixed, incl. Female meiosis II, and Structural constituent of synapse
WR25_17143 (Uncharacterized protein); WR25_04644 (Serine/threonine-protein kinase PLK); WR25_01866 (Uncharacterized protein); WR25_01466 (TOG domain-containing protein); WR25_06538 (TACC_C domain-containing protein) -> Mixed, incl. Female meiosis II, and Structural constituent of synapse
WR25_09653 (SAS-6_N domain-containing protein); WR25_00857 (Uncharacterized protein); WR25_20049 (Uncharacterized protein); WR25_10944 (SAS-6_N domain-containing protein); WR25_10870 (SUZ domain-containing protein) -> Centriole assembly
WR25_24109 (Uncharacterized protein); WR25_23850 (Uncharacterized protein); WR25_21458 (Uncharacterized protein); WR25_09778 (Uncharacterized protein); WR25_09777 (CAP-Gly domain-containing protein); WR25_07727 (Uncharacterized protein); WR25_22216 (Uncharacterized protein); WR25_12778 (Uncharacterized protein); WR25_27005 (Uncharacterized protein); WR25_06981 (TOG domain-containing protein); WR25_06980 (Uncharacterized protein); WR25_01465 (Uncharacterized protein); WR25_04801 (Major sperm protein); WR25_07588 (Uncharacterized protein); WR25_13128 (Uncharacterized protein); WR25_07587 (CAP-Gly domain-containing protein); WR25_21486 (Col_cuticle_N domain-containing protein) -> Microtubule plus-end binding, and RHO GTPases activate IQGAPs
WR25_23850 (Uncharacterized protein); WR25_21458 (Uncharacterized protein); WR25_09778 (Uncharacterized protein); WR25_07727 (Uncharacterized protein); WR25_22216 (Uncharacterized protein); WR25_27005 (Uncharacterized protein); WR25_06981 (TOG domain-containing protein); WR25_06980 (Uncharacterized protein); WR25_01465 (Uncharacterized protein); WR25_04801 (Major sperm protein); WR25_07588 (Uncharacterized protein); WR25_13128 (Uncharacterized protein) -> Microtubule plus-end binding, and Basal cortex
WR25_23850 (Uncharacterized protein); WR25_09778 (Uncharacterized protein); WR25_07727 (Uncharacterized protein); WR25_22216 (Uncharacterized protein); WR25_27005 (Uncharacterized protein); WR25_06980 (Uncharacterized protein); WR25_13128 (Uncharacterized protein) -> Microtubule plus-end binding, and Basal cortex
WR25_21458 (Uncharacterized protein); WR25_06981 (TOG domain-containing protein); WR25_01465 (Uncharacterized protein); WR25_04801 (Major sperm protein); WR25_07588 (Uncharacterized protein) -> Microtubule plus end polymerase, and TM2 domain
WR25_18116 (RBR-type E3 ubiquitin transferase); WR25_24296 (Uncharacterized protein); WR25_24295 (DH domain-containing protein); WR25_03459 (Protein kinase domain-containing protein); WR25_13961 (Non-specific serine/threonine protein kinase); WR25_18057 (RBR-type E3 ubiquitin transferase); WR25_19548 (Uncharacterized protein); WR25_21463 (OTU domain-containing protein); WR25_10595 (CAP-Gly domain-containing protein); WR25_08130 (Uncharacterized protein); WR25_09085 (RBR-type E3 ubiquitin transferase); WR25_03263 (Uncharacterized protein); WR25_00382 (OTU domain-containing protein); WR25_15817 (Uncharacterized protein); WR25_06968 (RING-type domain-containing protein); WR25_18946 (Uncharacterized protein); WR25_26983 (Protein kinase domain-containing protein); WR25_20521 (Uncharacterized protein); WR25_15086 (Protein kinase domain-containing protein); WR25_14328 (RING-type domain-containing protein); WR25_17196 (Uncharacterized protein); WR25_23555 (OTU domain-containing protein); WR25_20062 (Uncharacterized protein); WR25_02487 (OTU domain-containing protein); WR25_22632 (IBR domain-containing protein); WR25_14242 (OTU domain-containing protein); WR25_03951 (OTU domain-containing protein); WR25_01968 (Uncharacterized protein); WR25_19932 (IBR domain-containing protein); WR25_05940 (OTU domain-containing protein); WR25_27010 (OTU domain-containing protein); WR25_21989 (Tyrosine-protein kinase); WR25_16576 (Uncharacterized protein); WR25_16575 (DH domain-containing protein); WR25_02313 (Uncharacterized protein); WR25_17969 (Uncharacterized protein); WR25_07818 (Uncharacterized protein); WR25_11953 (RING-type domain-containing protein); WR25_07561 (Uncharacterized protein); WR25_20306 (TRAF-type domain-containing protein); WR25_01789 (Uncharacterized protein); WR25_03674 (RBR-type E3 ubiquitin transferase); WR25_02617 (RBR-type E3 ubiquitin transferase); WR25_21865 (Uncharacterized protein) -> Mixed, incl. TRIAD supradomain, and OTU-like cysteine protease
WR25_18116 (RBR-type E3 ubiquitin transferase); WR25_24296 (Uncharacterized protein); WR25_24295 (DH domain-containing protein); WR25_03459 (Protein kinase domain-containing protein); WR25_13961 (Non-specific serine/threonine protein kinase); WR25_18057 (RBR-type E3 ubiquitin transferase); WR25_19548 (Uncharacterized protein); WR25_21463 (OTU domain-containing protein); WR25_10595 (CAP-Gly domain-containing protein); WR25_08130 (Uncharacterized protein); WR25_09085 (RBR-type E3 ubiquitin transferase); WR25_03263 (Uncharacterized protein); WR25_15817 (Uncharacterized protein); WR25_06968 (RING-type domain-containing protein); WR25_18946 (Uncharacterized protein); WR25_26983 (Protein kinase domain-containing protein); WR25_20521 (Uncharacterized protein); WR25_15086 (Protein kinase domain-containing protein); WR25_14328 (RING-type domain-containing protein); WR25_17196 (Uncharacterized protein); WR25_23555 (OTU domain-containing protein); WR25_20062 (Uncharacterized protein); WR25_22632 (IBR domain-containing protein); WR25_03951 (OTU domain-containing protein); WR25_19932 (IBR domain-containing protein); WR25_27010 (OTU domain-containing protein); WR25_21989 (Tyrosine-protein kinase); WR25_16576 (Uncharacterized protein); WR25_16575 (DH domain-containing protein); WR25_02313 (Uncharacterized protein); WR25_17969 (Uncharacterized protein); WR25_07818 (Uncharacterized protein); WR25_11953 (RING-type domain-containing protein); WR25_07561 (Uncharacterized protein); WR25_20306 (TRAF-type domain-containing protein); WR25_01789 (Uncharacterized protein); WR25_03674 (RBR-type E3 ubiquitin transferase); WR25_02617 (RBR-type E3 ubiquitin transferase); WR25_21865 (Uncharacterized protein) -> Mixed, incl. TRIAD supradomain, and Protein K63-linked deubiquitination
WR25_18116 (RBR-type E3 ubiquitin transferase); WR25_24296 (Uncharacterized protein); WR25_24295 (DH domain-containing protein); WR25_18057 (RBR-type E3 ubiquitin transferase); WR25_19548 (Uncharacterized protein); WR25_21463 (OTU domain-containing protein); WR25_10595 (CAP-Gly domain-containing protein); WR25_08130 (Uncharacterized protein); WR25_09085 (RBR-type E3 ubiquitin transferase); WR25_03263 (Uncharacterized protein); WR25_15817 (Uncharacterized protein); WR25_06968 (RING-type domain-containing protein); WR25_18946 (Uncharacterized protein); WR25_26983 (Protein kinase domain-containing protein); WR25_20521 (Uncharacterized protein); WR25_14328 (RING-type domain-containing protein); WR25_17196 (Uncharacterized protein); WR25_20062 (Uncharacterized protein); WR25_22632 (IBR domain-containing protein); WR25_27010 (OTU domain-containing protein); WR25_21989 (Tyrosine-protein kinase); WR25_16576 (Uncharacterized protein); WR25_16575 (DH domain-containing protein); WR25_07818 (Uncharacterized protein); WR25_11953 (RING-type domain-containing protein); WR25_07561 (Uncharacterized protein); WR25_20306 (TRAF-type domain-containing protein); WR25_01789 (Uncharacterized protein); WR25_03674 (RBR-type E3 ubiquitin transferase); WR25_02617 (RBR-type E3 ubiquitin transferase) -> Mixed, incl. TRIAD supradomain, and Protein K63-linked deubiquitination
WR25_18116 (RBR-type E3 ubiquitin transferase); WR25_24296 (Uncharacterized protein); WR25_24295 (DH domain-containing protein); WR25_18057 (RBR-type E3 ubiquitin transferase); WR25_19548 (Uncharacterized protein); WR25_21463 (OTU domain-containing protein); WR25_10595 (CAP-Gly domain-containing protein); WR25_08130 (Uncharacterized protein); WR25_09085 (RBR-type E3 ubiquitin transferase); WR25_03263 (Uncharacterized protein); WR25_15817 (Uncharacterized protein); WR25_18946 (Uncharacterized protein); WR25_26983 (Protein kinase domain-containing protein); WR25_20521 (Uncharacterized protein); WR25_22632 (IBR domain-containing protein); WR25_27010 (OTU domain-containing protein); WR25_21989 (Tyrosine-protein kinase); WR25_16576 (Uncharacterized protein); WR25_16575 (DH domain-containing protein); WR25_07818 (Uncharacterized protein); WR25_11953 (RING-type domain-containing protein); WR25_07561 (Uncharacterized protein); WR25_20306 (TRAF-type domain-containing protein); WR25_02617 (RBR-type E3 ubiquitin transferase) -> Mixed, incl. TRIAD supradomain, and Protein K63-linked deubiquitination
WR25_24296 (Uncharacterized protein); WR25_24295 (DH domain-containing protein); WR25_19548 (Uncharacterized protein); WR25_21463 (OTU domain-containing protein); WR25_10595 (CAP-Gly domain-containing protein); WR25_08130 (Uncharacterized protein); WR25_09085 (RBR-type E3 ubiquitin transferase); WR25_03263 (Uncharacterized protein); WR25_15817 (Uncharacterized protein); WR25_26983 (Protein kinase domain-containing protein); WR25_22632 (IBR domain-containing protein); WR25_27010 (OTU domain-containing protein); WR25_21989 (Tyrosine-protein kinase); WR25_16576 (Uncharacterized protein); WR25_16575 (DH domain-containing protein); WR25_11953 (RING-type domain-containing protein); WR25_07561 (Uncharacterized protein); WR25_20306 (TRAF-type domain-containing protein) -> Mixed, incl. Protein K63-linked deubiquitination, and TRIAD supradomain
WR25_24296 (Uncharacterized protein); WR25_24295 (DH domain-containing protein); WR25_19548 (Uncharacterized protein); WR25_10595 (CAP-Gly domain-containing protein); WR25_03263 (Uncharacterized protein); WR25_26983 (Protein kinase domain-containing protein); WR25_22632 (IBR domain-containing protein); WR25_27010 (OTU domain-containing protein); WR25_21989 (Tyrosine-protein kinase); WR25_16575 (DH domain-containing protein); WR25_07561 (Uncharacterized protein); WR25_20306 (TRAF-type domain-containing protein) -> Mixed, incl. Pleckstrin homology domain-containing family G member 5/7, and Protein K63-linked deubiquitination
WR25_24295 (DH domain-containing protein); WR25_19548 (Uncharacterized protein); WR25_10595 (CAP-Gly domain-containing protein); WR25_03263 (Uncharacterized protein); WR25_26983 (Protein kinase domain-containing protein); WR25_21989 (Tyrosine-protein kinase); WR25_16575 (DH domain-containing protein) -> Mixed, incl. Pleckstrin homology domain-containing family G member 5/7, and Laminin complex
WR25_03459 (Protein kinase domain-containing protein); WR25_13961 (Non-specific serine/threonine protein kinase); WR25_15086 (Protein kinase domain-containing protein); WR25_17969 (Uncharacterized protein); WR25_21865 (Uncharacterized protein) -> Mixed, incl. MAP kinase kinase kinase kinase activity, and Tumor necrosis factor-mediated signaling pathway
